Organism: Zea mays Il14H
Source: MaizeGDB_E2P2_Il14H E2P2 pathway table (computationally predicted pathway/genome database)

Steps:
1. (E)-4-coumaroyl-CoA + NADPH + H+ => dihydro-4-coumaroyl-CoA + NADP+ (EC 1.3.1.117)
   no enzyme is linked to this step in the database
2. dihydro-4-coumaroyl-CoA + 3 malonyl-CoA + 3 H+ => phloretin + 4 coenzyme A + 3 CO2 (EC 2.3.1.74)
   enzyme: chalcone synthase, encoded by Zm00028ab046470, Zm00028ab115700, Zm00028ab203710, Zm00028ab203740, Zm00028ab205740, Zm00028ab227600
3. UDP-α-D-glucose + phloretin => phlorizin + UDP (EC 2.4.1.357)
   no enzyme is linked to this step in the database

Genes (6): Zm00028ab046470, Zm00028ab115700, Zm00028ab203710, Zm00028ab203740, Zm00028ab205740, Zm00028ab227600

The pathway described above is: phloridzin biosynthesis

Identifier: PWY-6515
Pathway class: Flavonoid Biosynthesis
Expected taxonomic range: Viridiplantae
Expected taxonomic range: Viridiplantae
References: PMID 20356611, 20410591

Summary (from the reference record of this pathway):
phlorizin is a phenylproponoid derivative also known as phloretin 2-beta glucoside, it is a dihydrochalcone and the structure closely resembles the precursors chalcones [PMID 20356611]. phlorizin was first discovered in 1835 as a bitter tasting compound in barks of apple trees. Its distribution in the plant kingdom seems more widely present in the Malus species. Tissue distribution of the compound differs considerably; in Malus pumila and Lithocarpus polystachyus it mainly exists in fruits, in Malus hupehensis it is found in the stem and root barks, young leaves and fruits. The root bark contained more of it than the stem bark [PMID 20410591]. In Malus domestica, 90% of the soluble phenolics in the leaves is that of the dihydrochalcone phlorizin. This compound has been used for medicinal properties for a long time, modern medicine uses it in the control of blood sugar levels, protective agent to the heart from scavenging oxygen free radicals and antioxidant injuries. Studies have also shown that phlorizin has estrogenic and antiestrogenic activities [PMID 20410591]. Dihydrochalcones are related to flavonoids but very less is known about their biosynthetic route, some enzymes have been cloned and it seems to depend on the presence of a dehydrogenase that can convert the substrate p-dihydrocoumaroyl-CoA from 4-coumaroyl-CoA. No phlorizin biosynthesis occurs in Pyrus communis which is a closely related species of apples. This is due to the absence of the enzyme capable of catalyzing the first step of the biosynthesis namely the formation of p-dihydrocoumaroyl-CoA from 4-coumaroyl-CoA.
